# Amino sugar and nucleotide sugar metabolism - Serratia bockelmannii K-L0007
KEGG pathway sboc00520
Organism: Serratia bockelmannii K-L0007
Genes are placed on KEGG's reference pathway by orthology. The organism may not use every step.
Only part of this genome's gene assignments is listed here.
Class: Metabolism > Glycan biosynthesis and metabolism

[UDP-MurNAc biosynthesis, Fru-6P => UDP-MurNAc (module M00995, complete in this genome)]
1) D-Fructose 6-phosphate => D-Glucosamine 6-phosphate. L-Glutamine + D-Fructose 6-phosphate <=> L-Glutamate + D-Glucosamine 6-phosphate (R00768, EC 2.6.1.16). Catalysed by glutamine---fructose-6-phosphate transaminase (isomerizing): glmS (ACSJLU_004923).
2) D-Glucosamine 6-phosphate <=> alpha-D-Glucosamine 1-phosphate. Reaction R02060.
3) alpha-D-Glucosamine 1-phosphate => N-Acetyl-alpha-D-glucosamine 1-phosphate. Acetyl-CoA + alpha-D-Glucosamine 1-phosphate <=> CoA + N-Acetyl-alpha-D-glucosamine 1-phosphate (R05332, EC 2.3.1.157). Catalysed by bifunctional UDP-N-acetylglucosamine pyrophosphorylase / glucosamine-1-phosphate N-acetyltransferase: glmU (ACSJLU_004922).
4) N-Acetyl-alpha-D-glucosamine 1-phosphate => UDP-N-acetyl-alpha-D-glucosamine. UTP + N-Acetyl-alpha-D-glucosamine 1-phosphate <=> Diphosphate + UDP-N-acetyl-alpha-D-glucosamine (R00416, EC 2.7.7.23). Catalysed by bifunctional UDP-N-acetylglucosamine pyrophosphorylase / glucosamine-1-phosphate N-acetyltransferase: glmU.
5) UDP-N-acetyl-alpha-D-glucosamine => UDP-N-acetyl-3-(1-carboxyvinyl)-D-glucosamine. Phosphoenolpyruvate + UDP-N-acetyl-alpha-D-glucosamine <=> UDP-N-acetyl-3-(1-carboxyvinyl)-D-glucosamine + Orthophosphate (R00660, EC 2.5.1.7). Catalysed by UDP-N-acetylglucosamine 1-carboxyvinyltransferase: murA (ACSJLU_004392).
6) UDP-N-acetyl-3-(1-carboxyvinyl)-D-glucosamine => UDP-N-acetylmuramate. Reaction R03191 or R03192.

[Further reactions]
- 1,6-Anhydro-N-acetyl-beta-muramate => N-Acetylmuramic acid 6-phosphate. ATP + 1,6-Anhydro-N-acetyl-beta-muramate + H2O <=> ADP + N-Acetylmuramic acid 6-phosphate (R12755, EC 2.7.1.170). Catalysed by anhydro-N-acetylmuramic acid kinase: anmK (ACSJLU_002209).
- alpha-D-Glucose 6-phosphate <=> D-Glucose 1-phosphate. D-Glucose 1-phosphate <=> alpha-D-Glucose 6-phosphate (R00959, EC 5.4.2.2). Catalysed by phosphoglucomutase: pgm (ACSJLU_001165).
- UDP-glucose <=> UDP-alpha-D-galactose (R00291, EC 5.1.3.2). Catalysed by UDP-glucose 4-epimerase: galE (ACSJLU_001577).
- N-Acetyl-D-glucosamine 6-phosphate => D-Glucosamine 6-phosphate. N-Acetyl-D-glucosamine 6-phosphate + H2O <=> D-Glucosamine 6-phosphate + Acetate (R02059, EC 3.5.1.25). Catalysed by N-acetylglucosamine-6-phosphate deacetylase: nagA (ACSJLU_001153).
- N-Acetyl-D-glucosamine => N-Acetyl-D-glucosamine 6-phosphate. Protein N(pi)-phospho-L-histidine + N-Acetyl-D-glucosamine <=> Protein histidine + N-Acetyl-D-glucosamine 6-phosphate (R05199, EC 2.7.1.193). Catalysed by sugar PTS system EIIA component: crr (ACSJLU_003577); N-acetylglucosamine PTS system EIICBA or EIICB component: nagE (ACSJLU_001155).
- N-Acetylmuramic acid 6-phosphate <=> N-Acetyl-D-glucosamine 6-phosphate. (R)-Lactate + N-Acetyl-D-glucosamine 6-phosphate <=> N-Acetylmuramic acid 6-phosphate + H2O (R08555, EC 4.2.1.126). Catalysed by N-acetylmuramic acid 6-phosphate etherase: murQ (ACSJLU_003786).
- N-Acetylmuramate => N-Acetylmuramic acid 6-phosphate. N-Acetylmuramate + Protein N(pi)-phospho-L-histidine <=> N-Acetylmuramic acid 6-phosphate + Protein histidine (R08559, EC 2.7.1.192). Catalysed by sugar PTS system EIIA component: crr.
- D-Glucose 1-phosphate <=> ADP-glucose. ATP + D-Glucose 1-phosphate <=> Diphosphate + ADP-glucose (R00948, EC 2.7.7.27). Catalysed by glucose-1-phosphate adenylyltransferase: glgC (ACSJLU_004673).
- D-Mannose => D-Mannose 6-phosphate. Protein N(pi)-phospho-L-histidine + D-Mannose <=> Protein histidine + D-Mannose 6-phosphate (R02630, EC 2.7.1.191). Catalysed by mannose PTS system EIIAB component: manX (ACSJLU_002798).
- D-Glucose => alpha-D-Glucose 6-phosphate. Protein N(pi)-phospho-L-histidine + D-Glucose <=> Protein histidine + alpha-D-Glucose 6-phosphate (R02738, EC 2.7.1.199). Catalysed by sugar PTS system EIIA component: crr; glucose PTS system EIICB or EIICBA component: ptsG (ACSJLU_001885); maltose/glucose PTS system EIICB component: malX (ACSJLU_002245).
- N-Acetyl-D-galactosamine => N-Acetyl-D-galactosamine 6-phosphate. N-Acetyl-D-galactosamine + Protein N(pi)-phospho-L-histidine <=> N-Acetyl-D-galactosamine 6-phosphate + Protein histidine (R08366, EC 2.7.1.-). Catalysed by N-acetylgalactosamine PTS system EIIA component: agaF (ACSJLU_003989); N-acetylgalactosamine PTS system EIIB component: agaV (ACSJLU_003992).
- D-Galactosamine => D-Galactosamine 6-phosphate. D-Galactosamine + Protein N(pi)-phospho-L-histidine <=> D-Galactosamine 6-phosphate + Protein histidine (R08367, EC 2.7.1.-). Catalysed by N-acetylgalactosamine PTS system EIIA component: agaF.

[Modules complete in this genome]
- UDP-Glc biosynthesis, Glc => UDP-Glc (M00549)
- UDP-GlcNAc biosynthesis, prokaryotes, Fru-6P => UDP-GlcNAc (M00909)
- UDP-MurNAc biosynthesis, Fru-6P => UDP-MurNAc (M00995)
